Organism: Luteimonas terrae. Proteins placed by automatic annotation (unreviewed entries).

Sub-pathway: D-ribose 5-phosphate from beta-D-ribopyranose
Step 2 of 2: ribokinase (EC 2.7.1.15). Genes: rbsK (E2F49_07505, A0A4R5UF60)
  D-ribose + ATP = D-ribose 5-phosphate + ADP + H(+) [RHEA:13697]

Pathway: D-ribose degradation (carbohydrate metabolism) in Luteimonas terrae.
